# Cyanoamino acid metabolism - Xanthobacter versatilis
KEGG pathway xau00460
Organism: Xanthobacter versatilis (Prokaryotes > Bacteria > Alphaproteobacteria > Xanthobacter)
Derived from the reference map by orthology, which does not show that the pathway is active here.
Class: Metabolism > Metabolism of other amino acids

Reactions
- alpha-Aminopropiononitrile => Alanine. alpha-Aminopropiononitrile + 2 H2O <=> Alanine + Ammonia (R03542, EC 3.5.5.1). Catalysed by nitrilase: Xaut_1567.
- gamma-Amino-gamma-cyanobutanoate => Glutamate. gamma-Amino-gamma-cyanobutanoate + 2 H2O <=> Glutamate + Ammonia (R01887, EC 3.5.5.1). Catalysed by nitrilase: Xaut_1567.
- Glycine <=> L-Serine. 5,10-Methylenetetrahydrofolate + Glycine + H2O <=> Tetrahydrofolate + L-Serine (R00945, EC 2.1.2.1). Catalysed by glycine hydroxymethyltransferase: Xaut_0870, Xaut_4276.
